Pentose and glucuronate interconversions - Methanolobus sediminis
KEGG pathway mseb00040
Organism: Methanolobus sediminis (Prokaryotes > Archaea > Methanobacteriota > Methanolobus)
Genes are placed on KEGG's reference pathway by orthology. The organism may not use every step.
Class: Metabolism > Carbohydrate metabolism

## Reactions
  UDP-glucose <=> UDP-glucuronate. UDP-glucose + H2O + 2 NAD+ <=> UDP-glucuronate + 2 NADH + 2 H+ (R00286, EC 1.1.1.22). Catalysed by UDPglucose 6-dehydrogenase: RE474_07235.
  D-Glucose 1-phosphate => UDP-glucose. UTP + D-Glucose 1-phosphate <=> Diphosphate + UDP-glucose (R00289, EC 2.7.7.9). Catalysed by UTP--glucose-1-phosphate uridylyltransferase: galU (RE474_03655).
  4-Deoxy-L-threo-hex-4-enopyranuronate <=> 5-Dehydro-4-deoxy-D-glucuronate (R13196, EC 4.2.99.25). Catalysed by unsaturated pyranuronate lyase: RE474_10095.
  D-Ribulose 1-phosphate <=> Glycerone phosphate + Glycolaldehyde (R12696, EC 4.1.2.17). Catalysed by L-fuculose-phosphate aldolase: RE474_09190.
